Gut microbiome atlas model msp_1785: Lysine biosynthesis
Organism: Haemophilus quentini (metagenomic species pangenome msp_1785)
8 reactions.
The model file names no subsystems; reactions are grouped by the subsystem or pathway that their identifiers have in BiGG, VMH, KEGG or MetaCyc, so a group may be only a fragment of its pathway.

1. N6-Acetyl-LL-2,6-diaminoheptanedioate amidohydrolase (rxn01972), EC 3.5.1.47
   H2O + N-acetyl-LL-2,6-diaminopimelate → Acetate + LL-2,6-Diaminopimelate  (cytosol)

2. LL-2,6-Diaminoheptanedioate 2-epimerase (rxn01974), EC 5.1.1.7
   LL-2,6-Diaminopimelate ⇌ meso-2,6-Diaminopimelate  (cytosol)

3. meso-2,6-Diaminoheptanedioate carboxy-lyase (rxn00313), EC 4.1.1.20
   H+ + meso-2,6-Diaminopimelate → CO2 + L-Lysine  (cytosol)

4. UDP-N-acetylmuramoyl-L-alanyl-D-glutamate:meso-2,6- (rxn02011), EC 6.3.2.13
   ATP + meso-2,6-Diaminopimelate + UDP-N-acetylmuramoyl-L-alanyl-D-glutamate → ADP + Phosphate + H+ + UDP-N-acetylmuramoyl-L-alanyl-D-gamma-glutamyl-meso-2-6-diaminopimelate  (cytosol)

5. UDP-N-acetylmuramoyl-L-alanyl-D-glutamyl-meso-2,6- (rxn03164), EC 6.3.2.10, 6.3.2.15
   ATP + Ala-Ala + UDP-N-acetylmuramoyl-L-alanyl-D-gamma-glutamyl-meso-2-6-diaminopimelate → ADP + Phosphate + H+ + UDP-N-acetylmuramoyl-L-alanyl-D-glutamyl-6-carboxy-L-lysyl-D-alanyl- D-alanine  (cytosol)

6. 2,3,4,5-Tetrahydrodipicolinate:NADP+ oxidoreductase (rxn02929), EC 1.3.1.26
   NADP + tetrahydrodipicolinate ⇌ NADPH + H+ + Dihydrodipicolinate  (cytosol)

7. Acetyl-CoA:L-2,3,4,5-tetrahydrodipicolinate N2-acetyltransferase (rxn03030), EC 2.3.1.89
   H2O + Acetyl-CoA + tetrahydrodipicolinate ⇌ CoA + L-2-Acetamido-6-oxopimelate  (cytosol)

8. Acetyl-L,L-diaminopimelate aminotransferase (rxn03086), EC 2.6.1.-
   2-Oxoglutarate + N-acetyl-LL-2,6-diaminopimelate ⇌ L-Glutamate + L-2-Acetamido-6-oxopimelate  (cytosol)